Organism: Kutzneria kofuensis. Proteins placed by automatic annotation (unreviewed entries).

Other members. Genes: prcA (BJ998_006916, A0A7W9KNH6), pafA (BJ998_006918, A0A7W9KNI0), prcB (BJ998_006915, A0A7W9NKI9), pup (BJ998_006914, A0A7W9NKY4)

Pathway: proteasomal Pup-dependent pathway (protein degradation) in Kutzneria kofuensis.
